UDP-alpha-D-glucuronate biosynthesis in Haloarcula vallismortis ATCC 29715

Class: Nucleotide-sugar biosynthesis. Proteins placed by automatic annotation (unreviewed entries).

Sub-pathway: UDP-alpha-D-glucuronate from UDP-alpha-D-glucose
Step 1 of 1: UDP-glucose 6-dehydrogenase (EC 1.1.1.22). Genes: C437_18507 (M0IXM2)
  UDP-alpha-D-glucose + 2 NAD(+) + H2O = UDP-alpha-D-glucuronate + 2 NADH + 3 H(+) [RHEA:23596]
